# Glyma.05G055900 targets

Organism: Glycine max
Source: PlantRegMap
Method: promoter scan with the factor's binding motif, no further support

Genes with the motif in their promoter (576):
Glyma.01G002300, Glyma.01G022700, Glyma.01G040600, Glyma.01G040900, Glyma.01G044700, Glyma.01G082100, Glyma.01G083600, Glyma.01G107100, Glyma.01G111100, Glyma.01G117200, Glyma.01G142100, Glyma.01G158700, Glyma.01G166600, Glyma.01G167800, Glyma.01G168800, Glyma.01G174700, Glyma.01G196400, Glyma.01G206900, Glyma.01G223400, Glyma.01G226300, Glyma.01G227800, Glyma.01G235600, Glyma.02G006300, Glyma.02G008000, Glyma.02G011900,
Glyma.02G016900, Glyma.02G023800, Glyma.02G037200, Glyma.02G052400, Glyma.02G056200, Glyma.02G059300, Glyma.02G089500, Glyma.02G160500, Glyma.02G178700, Glyma.02G185300, Glyma.02G192700, Glyma.02G195500, Glyma.02G198100, Glyma.02G212500, Glyma.02G213400, Glyma.02G264600, Glyma.03G000400, Glyma.03G001700, Glyma.03G007700, Glyma.03G016300, Glyma.03G030200, Glyma.03G047600, Glyma.03G049100, Glyma.03G058800, Glyma.03G094700,
Glyma.03G101600, Glyma.03G106200, Glyma.03G113900, Glyma.03G123400, Glyma.03G133400, Glyma.03G143000, Glyma.03G147300, Glyma.03G165500, Glyma.03G179300, Glyma.03G190000, Glyma.03G195400, Glyma.03G217000, Glyma.03G225200, Glyma.03G230700, Glyma.03G234800, Glyma.03G246100, Glyma.03G250500, Glyma.04G004900, Glyma.04G007700, Glyma.04G007800, Glyma.04G021100, Glyma.04G032700, Glyma.04G045500, Glyma.04G069300, Glyma.04G081800,
Glyma.04G092500, Glyma.04G093100, Glyma.04G097800, Glyma.04G098800, Glyma.04G101900, Glyma.04G124300, Glyma.04G130200, Glyma.04G147500, Glyma.04G158600, Glyma.04G170000, Glyma.04G173200, Glyma.04G174100, Glyma.04G187200, Glyma.04G193500, Glyma.04G195300, Glyma.04G218000, Glyma.04G218100, Glyma.04G251100, Glyma.04G251300, Glyma.05G001000, Glyma.05G007000, Glyma.05G025100, Glyma.05G028800, Glyma.05G061500, Glyma.05G065300,
Glyma.05G070700, Glyma.05G072400, Glyma.05G073400, Glyma.05G083200, Glyma.05G084800, Glyma.05G087200, Glyma.05G102200, Glyma.05G107200, Glyma.05G120600, Glyma.05G124600, Glyma.05G130100, Glyma.05G130900, Glyma.05G131000, Glyma.05G137600, Glyma.05G145200, Glyma.05G163000, Glyma.05G176900, Glyma.05G177600, Glyma.05G181300, Glyma.05G181400, Glyma.05G183300, Glyma.05G219400, Glyma.05G227800, Glyma.05G244500, Glyma.06G007500,
Glyma.06G007600, Glyma.06G015700, Glyma.06G027400, Glyma.06G032600, Glyma.06G038800, Glyma.06G039100, Glyma.06G046200, Glyma.06G046600, Glyma.06G055400, Glyma.06G070700, Glyma.06G074200, Glyma.06G082700, Glyma.06G083500, Glyma.06G087200, Glyma.06G091200, Glyma.06G094900, Glyma.06G106100, Glyma.06G110100, Glyma.06G111900, Glyma.06G139800, Glyma.06G148100, Glyma.06G149900, Glyma.06G159000, Glyma.06G167800, Glyma.06G170700,
Glyma.06G189500, Glyma.06G191500, Glyma.06G192000, Glyma.06G195200, Glyma.06G209000, Glyma.06G221800, Glyma.06G231600, Glyma.06G255800, Glyma.06G262400, Glyma.06G276700, Glyma.06G284000, Glyma.06G298800, Glyma.06G313300, Glyma.06G316300, Glyma.07G016600, Glyma.07G043000, Glyma.07G046200, Glyma.07G046500, Glyma.07G050000, Glyma.07G060200, Glyma.07G065600, Glyma.07G098900, Glyma.07G108100, Glyma.07G110400, Glyma.07G113700,
Glyma.07G148600, Glyma.07G162500, Glyma.07G182100, Glyma.07G197800, Glyma.07G217100, Glyma.07G222900, Glyma.07G227600, Glyma.07G244800, Glyma.07G251800, Glyma.07G260700, Glyma.08G006100, Glyma.08G006700, Glyma.08G026300, Glyma.08G030400, Glyma.08G034800, Glyma.08G043500, Glyma.08G046000, Glyma.08G048700, Glyma.08G063000, Glyma.08G063800, Glyma.08G101800, Glyma.08G107700, Glyma.08G117800, Glyma.08G123000, Glyma.08G130000,
Glyma.08G131700, Glyma.08G141100, Glyma.08G144200, Glyma.08G151300, Glyma.08G179300, Glyma.08G205500, Glyma.08G227300, Glyma.08G235400, Glyma.08G242000, Glyma.08G243700, Glyma.08G244000, Glyma.08G252000, Glyma.08G255800, Glyma.08G261900, Glyma.08G262400, Glyma.08G269000, Glyma.08G300500, Glyma.08G302900, Glyma.08G308500, Glyma.08G314100, Glyma.08G331000, Glyma.08G331300, Glyma.08G331600, Glyma.08G331700, Glyma.08G348900,
Glyma.08G350600, Glyma.08G351500, Glyma.09G009100, Glyma.09G026000, Glyma.09G043100, Glyma.09G044100, Glyma.09G045700, Glyma.09G066500, Glyma.09G067000, Glyma.09G067100, Glyma.09G074900, Glyma.09G076700, Glyma.09G078600, Glyma.09G082500, Glyma.09G096900, Glyma.09G112600, Glyma.09G123600, Glyma.09G138200, Glyma.09G145300, Glyma.09G171000, Glyma.09G185400, Glyma.09G186800, Glyma.09G199600, Glyma.09G204400, Glyma.09G207000,
Glyma.09G207900, Glyma.09G228700, Glyma.09G244600, Glyma.09G246400, Glyma.09G250800, Glyma.09G256900, Glyma.09G260500, Glyma.09G273600, Glyma.09G276700, Glyma.10G018000, Glyma.10G023400, Glyma.10G028300, Glyma.10G035700, Glyma.10G044100, Glyma.10G062600, Glyma.10G084100, Glyma.10G103500, Glyma.10G112000, Glyma.10G139000, Glyma.10G148000, Glyma.10G155800, Glyma.10G160700, Glyma.10G161200, Glyma.10G161300, Glyma.10G170600,
Glyma.10G172000, Glyma.10G172300, Glyma.10G175900, Glyma.10G177800, Glyma.10G195600, Glyma.10G219600, Glyma.10G263500, Glyma.10G278100, Glyma.10G280400, Glyma.11G009500, Glyma.11G011700, Glyma.11G015100, Glyma.11G015200, Glyma.11G033400, Glyma.11G038500, Glyma.11G042100, Glyma.11G042400, Glyma.11G068400, Glyma.11G071800, Glyma.11G079700, Glyma.11G088100, Glyma.11G089300, Glyma.11G091700, Glyma.11G110200, Glyma.11G113100,
Glyma.11G124500, Glyma.11G139500, Glyma.11G152100, Glyma.11G156200, Glyma.11G157100, Glyma.11G167700, Glyma.11G198800, Glyma.11G211100, Glyma.11G230800, Glyma.11G233900, Glyma.11G246700, Glyma.12G008000, Glyma.12G012200, Glyma.12G016700, Glyma.12G043200, Glyma.12G045400, Glyma.12G050400, Glyma.12G051400, Glyma.12G063100, Glyma.12G103600, Glyma.12G106300, Glyma.12G119000, Glyma.12G120900, Glyma.12G148000, Glyma.12G157000,
Glyma.12G164000, Glyma.12G164500, Glyma.12G172400, Glyma.12G174100, Glyma.12G202200, Glyma.12G203400, Glyma.12G209100, Glyma.12G211900, Glyma.12G222800, Glyma.12G227000, Glyma.12G229100, Glyma.13G003100, Glyma.13G011000, Glyma.13G030700, Glyma.13G035600, Glyma.13G040200, Glyma.13G044700, Glyma.13G051900, Glyma.13G052700, Glyma.13G061400, Glyma.13G062200, Glyma.13G066300, Glyma.13G067600, Glyma.13G085800, Glyma.13G088400,
Glyma.13G094700, Glyma.13G095000, Glyma.13G110200, Glyma.13G113300, Glyma.13G117400, Glyma.13G117700, Glyma.13G128300, Glyma.13G131400, Glyma.13G148800, Glyma.13G180100, Glyma.13G186200, Glyma.13G201600, Glyma.13G207200, Glyma.13G224800, Glyma.13G253300, Glyma.13G264100, Glyma.13G266000, Glyma.13G267200, Glyma.13G271600, Glyma.13G273300, Glyma.13G292200, Glyma.13G311600, Glyma.13G312000, Glyma.13G315600, Glyma.13G337900,
Glyma.13G343600, Glyma.13G344800, Glyma.13G349000, Glyma.13G360900, Glyma.13G369600, Glyma.14G027600, Glyma.14G036800, Glyma.14G045200, Glyma.14G083100, Glyma.14G086700, Glyma.14G113100, Glyma.14G115100, Glyma.14G116900, Glyma.14G127800, Glyma.14G140400, Glyma.14G143000, Glyma.14G151100, Glyma.14G153700, Glyma.14G158700, Glyma.14G166700, Glyma.14G176300, Glyma.14G181900, Glyma.14G187900, Glyma.14G206500, Glyma.14G209200,
Glyma.14G209300, Glyma.14G213300, Glyma.14G216300, Glyma.14G221200, Glyma.15G004900, Glyma.15G010200, Glyma.15G012700, Glyma.15G017100, Glyma.15G017900, Glyma.15G050700, Glyma.15G104800, Glyma.15G124900, Glyma.15G141600, Glyma.15G144700, Glyma.15G149000, Glyma.15G155100, Glyma.15G172500, Glyma.15G174300, Glyma.15G174400, Glyma.15G174500, Glyma.15G174700, Glyma.15G174800, Glyma.15G174900, Glyma.15G175000, Glyma.15G175100,
Glyma.15G175300, Glyma.15G175400, Glyma.15G175500, Glyma.15G200500, Glyma.15G205800, Glyma.15G211500, Glyma.15G219400, Glyma.15G241500, Glyma.15G248100, Glyma.15G260900, Glyma.15G270300, Glyma.16G003500, Glyma.16G017500, Glyma.16G031400, Glyma.16G035700, Glyma.16G077700, Glyma.16G100800, Glyma.16G107400, Glyma.16G133400, Glyma.16G166100, Glyma.16G166400, Glyma.16G192500, Glyma.16G211400, Glyma.16G213800, Glyma.17G009000,
Glyma.17G013300, Glyma.17G013600, Glyma.17G017300, Glyma.17G048500, Glyma.17G048700, Glyma.17G051200, Glyma.17G053400, Glyma.17G056900, Glyma.17G063400, Glyma.17G078400, Glyma.17G078500, Glyma.17G086200, Glyma.17G098000, Glyma.17G102100, Glyma.17G105600, Glyma.17G117900, Glyma.17G118800, Glyma.17G125200, Glyma.17G128700, Glyma.17G142700, Glyma.17G150100, Glyma.17G152600, Glyma.17G196400, Glyma.17G221600, Glyma.17G227900,
Glyma.17G235100, Glyma.17G235800, Glyma.17G241100, Glyma.17G243900, Glyma.17G254100, Glyma.18G009800, Glyma.18G015500, Glyma.18G023500, Glyma.18G039600, Glyma.18G058900, Glyma.18G075700, Glyma.18G086000, Glyma.18G100200, Glyma.18G116800, Glyma.18G119900, Glyma.18G120900, Glyma.18G123900, Glyma.18G142900, Glyma.18G147900, Glyma.18G156900, Glyma.18G157800, Glyma.18G173100, Glyma.18G183700, Glyma.18G184200, Glyma.18G195900,
Glyma.18G212000, Glyma.18G213200, Glyma.18G221300, Glyma.18G231500, Glyma.18G235500, Glyma.18G265800, Glyma.18G269400, Glyma.18G278800, Glyma.18G280600, Glyma.18G287100, Glyma.18G290300, Glyma.18G293700, Glyma.18G297200, Glyma.19G007600, Glyma.19G008200, Glyma.19G022700, Glyma.19G030600, Glyma.19G033400, Glyma.19G062100, Glyma.19G079900, Glyma.19G090400, Glyma.19G095200, Glyma.19G098800, Glyma.19G110600, Glyma.19G112600,
Glyma.19G147500, Glyma.19G167500, Glyma.19G176100, Glyma.19G176900, Glyma.19G179500, Glyma.19G196000, Glyma.19G204400, Glyma.19G213600, Glyma.19G215200, Glyma.19G217300, Glyma.19G222200, Glyma.19G224700, Glyma.19G228600, Glyma.19G232400, Glyma.19G238900, Glyma.19G243200, Glyma.19G254900, Glyma.19G255800, Glyma.19G262100, Glyma.20G002800, Glyma.20G007500, Glyma.20G021900, Glyma.20G047400, Glyma.20G048700, Glyma.20G054100,
Glyma.20G064800, Glyma.20G081300, Glyma.20G108600, Glyma.20G110700, Glyma.20G111100, Glyma.20G112800, Glyma.20G114300, Glyma.20G114600, Glyma.20G117100, Glyma.20G128500, Glyma.20G133200, Glyma.20G142600, Glyma.20G146200, Glyma.20G148200, Glyma.20G158100, Glyma.20G160600, Glyma.20G160700, Glyma.20G162800, Glyma.20G172100, Glyma.20G180300, Glyma.20G206500, Glyma.20G211600, Glyma.20G217700, Glyma.20G246600, Glyma.U005200,
Glyma.U007800
